Pimeloyl-CoA biosynthesis in Corynebacterium epidermidicanis

Class: Metabolic intermediate metabolism. Proteins placed by automatic annotation (unreviewed entries).

Sub-pathway: pimeloyl-CoA from pimelate
Step 1 of 1: 6-carboxyhexanoate--CoA ligase (EC 6.2.1.14). Genes: CEPID_09085 (A0A0G3GVY1)
  heptanedioate + ATP + CoA = 6-carboxyhexanoyl-CoA + AMP + diphosphate [RHEA:14781]
